MapMan bin: Multi-process regulation > phosphatidylinositol and inositol phosphate system > biosynthesis > phosphatidylinositol kinase activities > phosphatidylinositol 4-phosphate 5-kinase (PIP5K)
Species: Hordeum vulgare
Database: MapMan bin assignment (PLAZA 5.0)
Identifier: 27.5.1.4.3
Parent bin: Multi-process regulation > phosphatidylinositol and inositol phosphate system > biosynthesis > phosphatidylinositol kinase activities

Genes assigned to this bin (12):
Horvu_MOREX_2H01G151300, Horvu_MOREX_2H01G665400, Horvu_MOREX_4H01G037700, Horvu_MOREX_4H01G041200, Horvu_MOREX_4H01G171500, Horvu_MOREX_4H01G254700, Horvu_MOREX_4H01G261700, Horvu_MOREX_4H01G341000, Horvu_MOREX_5H01G003300, Horvu_MOREX_5H01G232500, Horvu_MOREX_6H01G596000, Horvu_MOREX_Un01G018800
